Ribosome 50S subunit in Halalkalibacterium halodurans C-125

Genome GCF_000011145.1 (Bacilli); 33 of 33 orthologous groups present.

- RplA, Ribosomal protein L1 (COG0081): AYT26_RS00735 (WP_010896303.1, 231 aa)
- RplB, Ribosomal protein L2 (COG0090): AYT26_RS00815 (WP_010896320.1, 276 aa)
- RplC, Ribosomal protein L3 (COG0087): AYT26_RS00800 (WP_010896317.1, 209 aa)
- RplD, Ribosomal protein L4 (COG0088): AYT26_RS00805 (WP_010896318.1, 207 aa)
- RplE, Ribosomal protein L5 (COG0094): AYT26_RS00860 (WP_010896329.1, 179 aa)
- RplF, Ribosomal protein L6P/L9E (COG0097): AYT26_RS00875 (WP_010896332.1, 178 aa)
- RplI, Ribosomal protein L9 (COG0359): AYT26_RS20215 (WP_010900154.1, 147 aa)
- RplJ, Ribosomal protein L10 (COG0244): AYT26_RS00740 (WP_010896304.1, 165 aa)
- RplK, Ribosomal protein L11 (COG0080): AYT26_RS00730 (WP_010896302.1, 141 aa), AYT26_RS02250 (WP_010896587.1, 141 aa)
- RplL, Ribosomal protein L7/L12 (COG0222): AYT26_RS00745 (WP_010896305.1, 121 aa)
- RplM, Ribosomal protein L13 (COG0102): AYT26_RS00970 (WP_010896350.1, 145 aa)
- RplN, Ribosomal protein L14 (COG0093): AYT26_RS00850 (WP_010896327.1, 122 aa)
- RplO, Ribosomal protein L15 (COG0200): AYT26_RS00895 (WP_010896336.1, 146 aa)
- RplP, Ribosomal protein L16/L10AE (COG0197): AYT26_RS00835 (WP_010896324.1, 144 aa)
- RplQ, Ribosomal protein L17 (COG0203): AYT26_RS00945 (WP_010896345.1, 120 aa)
- RplR, Ribosomal protein L18 (COG0256): AYT26_RS00880 (WP_010896333.1, 120 aa)
- RplS, Ribosomal protein L19 (COG0335): AYT26_RS12510 (WP_010898629.1, 114 aa)
- RplT, Ribosomal protein L20 (COG0292): AYT26_RS15785 (WP_010899281.1, 119 aa)
- RplU, Ribosomal protein L21 (COG0261): AYT26_RS15160 (WP_010899155.1, 102 aa)
- RplV, Ribosomal protein L22 (COG0091): AYT26_RS00825 (WP_010896322.1, 113 aa)
- RplW, Ribosomal protein L23 (COG0089): AYT26_RS00810 (WP_010896319.1, 96 aa)
- RplX, Ribosomal protein L24 (COG0198): AYT26_RS00855 (WP_010896328.1, 103 aa)
- RplY, Ribosomal protein L25 (general stress protein Ctc) (COG1825): AYT26_RS00375 (WP_010896251.1, 215 aa)
- RpmA, Ribosomal protein L27 (COG0211): AYT26_RS15150 (WP_010899153.1, 94 aa)
- RpmB, Ribosomal protein L28 (COG0227): AYT26_RS12620 (WP_010898651.1, 62 aa)
- RpmC, Ribosomal protein L29 (COG0255): AYT26_RS00840 (WP_010896325.1, 67 aa)
- RpmD, Ribosomal protein L30/L7E (COG1841): AYT26_RS00890 (WP_010896335.1, 62 aa)
- RpmE, Ribosomal protein L31 (COG0254): AYT26_RS18970 (WP_010899905.1, 81 aa)
- RpmF, Ribosomal protein L32 (COG0333): AYT26_RS13030 (WP_233422052.1, 58 aa)
- RpmG, Ribosomal protein L33 (COG0267): AYT26_RS07375 (WP_003323811.1, 49 aa), AYT26_RS20400 (WP_010896299.1, 49 aa)
- RpmH, Ribosomal protein L34 (COG0230): AYT26_RS20390 (WP_010900190.1, 45 aa)
- RpmI, Ribosomal protein L35 (COG0291): AYT26_RS15790 (WP_010899282.1, 66 aa)
- RpmJ, Ribosomal protein L36 (COG0257): AYT26_RS00925 (WP_003322638.1, 37 aa)
